LOC103330120 targets
Prunus mume, PlantRegMap

Product: uncharacterized LOC103330120
Method: promoter scan with the factor's binding motif, no further support

Genes with the motif in their promoter (693):
LOC107881967, LOC103331097, LOC103342906, LOC103330952, LOC103323519, LOC103331369, LOC103323380, LOC103340552, LOC103340365, LOC103341381, LOC103322501, LOC103329489, LOC103340080, LOC103331447, LOC103327175, LOC103339952, LOC103320766, LOC107880746, LOC103329116, LOC103320746, LOC103337656, LOC103321588, LOC103332212, LOC103334884, LOC103327246,
LOC103331214, LOC103332848, LOC103322821, LOC103340769, LOC103323836, LOC103324216, LOC103330757, LOC103326491, LOC103344211, LOC103321902, LOC103338794, TRNAD-GUC, LOC103323204, LOC103320230, LOC103321213, LOC103338612, LOC103340964, LOC103338974, LOC107881174, LOC103339820, TRNAP-UGG, LOC103335278, LOC103322362, LOC103319076, LOC103326076,
LOC107880534, LOC103340521, LOC103318740, LOC103324805, LOC103329727, LOC103328302, LOC103339400, LOC103332783, LOC103326482, LOC103330896, LOC103320830, LOC103324634, LOC103324895, LOC103320142, LOC103320184, LOC103321155, LOC103337931, LOC103327316, LOC103324817, LOC103319759, LOC103320620, LOC103321453, LOC103327392, LOC103341480, LOC103324120,
LOC107881156, LOC103325936, LOC103324631, LOC103331517, LOC103341142, LOC103325193, LOC103321263, LOC103323214, LOC103327604, LOC103340335, LOC107881713, LOC103343212, LOC103336680, LOC103336238, LOC103339188, LOC103321062, LOC103334716, LOC103337539, LOC103344599, LOC103337605, LOC103330534, LOC107882068, LOC103329155, LOC103331062, LOC103330269,
LOC103340270, LOC103324416, LOC103331814, LOC103331257, LOC103335929, LOC103325743, LOC103336502, LOC103332951, LOC103340382, LOC103342042, LOC103323773, LOC103329696, LOC103339336, LOC103333508, LOC103327952, LOC103334296, LOC103320732, LOC103328874, LOC103324013, LOC103326295, LOC103322321, LOC103332949, LOC103326289, LOC107880456, LOC103340579,
LOC103333814, LOC103334537, LOC103329220, LOC103337904, LOC103335144, LOC103331925, LOC103320446, LOC103340734, LOC103323378, LOC103335174, LOC103336563, LOC103335937, LOC107881418, LOC103337477, LOC103333272, LOC103327444, LOC103320215, LOC103325635, LOC103320346, LOC103328862, LOC103324907, LOC103343850, LOC103334670, LOC103338535, LOC103326780,
LOC103321791, LOC103330371, LOC103322553, LOC103324794, LOC103319763, LOC107880911, LOC103344500, LOC103321452, LOC103326322, LOC103336863, LOC103333000, LOC103342645, LOC103335452, LOC103326789, LOC103329179, LOC103324860, LOC103326891, LOC103320186, LOC103339890, LOC103331822, LOC103324534, LOC103320262, LOC103342586, LOC103333342, LOC103321005,
LOC103330148, LOC103324003, LOC103332651, LOC103329732, LOC103320521, LOC103321600, LOC103319437, LOC103329605, LOC103335936, LOC103322301, LOC103331921, LOC103332146, LOC107880344, LOC103327465, LOC103340902, LOC103336930, LOC103319358, LOC103334857, LOC103319888, LOC103327530, TRNAH-GUG, LOC107882019, LOC103336708, LOC103331629, LOC103327566,
LOC103331429, LOC103339271, LOC103340500, LOC103336740, LOC103343423, LOC103341754, LOC103327909, LOC103324023, LOC103337742, LOC103342259, LOC103319513, LOC103335255, LOC103319466, LOC107881575, LOC103344552, LOC103319914, LOC103319192, LOC103322633, LOC103344640, LOC103322855, LOC103330613, LOC103326083, LOC103325614, LOC103328596, LOC103338191,
LOC103333443, LOC103321376, LOC103325210, LOC103320956, TRNAF-GAA, LOC103328660, LOC103324521, LOC103340553, LOC103329192, LOC103327394, LOC103326325, LOC103329788, LOC103323182, LOC103334557, LOC103320813, LOC103319004, LOC103325501, LOC103323440, LOC107880881, LOC103331782, LOC103338698, LOC103319405, LOC103327354, LOC103338035, LOC103326615,
LOC103318551, LOC103344038, LOC103329153, LOC103337084, LOC103329491, LOC103339757, LOC103334039, LOC103322847, LOC103341528, LOC107881473, LOC103322935, LOC103340949, LOC103323552, LOC103339044, LOC103335082, LOC103326257, LOC103340505, LOC103329388, LOC103324618, LOC103330287, LOC103335619, LOC103338057, LOC103331831, LOC103333182, LOC103336280,
LOC103323621, LOC103329539, LOC103320492, LOC103325296, LOC103323927, LOC107880442, LOC103319014, LOC103323474, LOC103326146, LOC103329778, LOC103340588, LOC103335472, LOC103326142, LOC103329156, LOC103337765, LOC103340876, LOC103328238, LOC103322486, LOC103335647, LOC103332588, LOC103341645, LOC103329795, LOC103329976, LOC103339850, LOC103320169,
LOC103331119, LOC103323198, LOC103321934, LOC103324324, LOC103331818, LOC103333207, LOC103320381, LOC103334097, LOC103340414, LOC103344655, LOC103322289, LOC103328644, LOC103320383, LOC103336152, LOC103334337, LOC103343848, LOC103323471, LOC103340883, LOC103340073, LOC103329167, LOC103342017, LOC103341361, LOC103321161, LOC103328633, LOC103326471,
LOC103329829, LOC103340030, LOC103338307, LOC103332919, LOC103341013, LOC103337906, LOC103344033, LOC103323578, LOC103319736, LOC103330133, LOC103332351, LOC103321551, LOC103332031, LOC103331037, LOC103337586, LOC107881465, LOC103339773, LOC103318575, LOC103342675, LOC103336692, LOC103336231, LOC107880667, LOC103329606, LOC103332982, LOC103331951,
LOC103324826, LOC103337239, LOC103325041, LOC103326406, LOC103326841, LOC103322902, LOC103330813, LOC103323383, LOC103324347, LOC103327193, LOC103331017, LOC103335512, LOC103322829, LOC103323255, LOC103339338, LOC103344201, LOC103337752, LOC103338184, LOC103321316, LOC103319084, LOC103320604, LOC103340378, LOC103326451, LOC103320764, LOC103330564,
LOC103342023, LOC103329526, LOC103329183, LOC103337102, LOC103333078, LOC103326564, LOC103343290, LOC103320594, LOC103339178, LOC103337663, LOC103330038, LOC103327519, LOC103324217, LOC103338055, LOC103324645, LOC107880392, LOC103338351, LOC103320519, LOC103327849, LOC103341831, LOC103337143, LOC103331799, LOC103320575, LOC103343929, LOC103331846,
LOC103335551, LOC103320336, LOC103336146, LOC103323704, LOC103321914, LOC103336488, LOC103341302, LOC103337905, LOC103326812, LOC103322124, LOC103334124, LOC103327439, LOC103344606, LOC103341187, LOC103329900, LOC103328536, LOC103331186, LOC103322453, LOC103324546, LOC103341437, LOC107881025, LOC103326246, LOC103330650, LOC103337773, LOC103344705,
LOC103336919, LOC103339598, LOC103342563, LOC103327276, LOC103322259, LOC103328978, LOC103342517, LOC103329242, LOC103334675, LOC103321640, LOC103335942, LOC103334343, LOC103319040, LOC103333658, LOC103343055, LOC103332710, LOC103321461, LOC103333677, LOC103328624, LOC103322893, LOC103327743, LOC103333185, LOC103336483, LOC103325204, LOC103336685,
LOC103337272, LOC103339609, LOC103324099, LOC103331708, LOC103323612, LOC103326094, LOC107881183, LOC103321188, LOC103324607, LOC103322094, LOC103333756, LOC103326337, LOC103329501, LOC103343083, LOC103331711, LOC103341388, LOC103327229, LOC103340668, LOC103319193, LOC103335574, LOC103339476, LOC103336769, LOC103331892, LOC103343759, LOC103344714,
LOC103319794, LOC103332594, LOC103335405, LOC103319591, LOC103336302, LOC107880897, LOC103342817, LOC103340656, LOC103324704, LOC103321183, LOC103340024, LOC103339575, LOC103325066, LOC103321880, LOC103324716, LOC103324579, LOC103333723, LOC103320596, LOC103335577, LOC103328684, LOC103321659, LOC103341542, LOC103344557, LOC103332922, LOC103324103,
LOC103337503, LOC103318548, LOC103341829, LOC107881436, LOC103328327, LOC103340895, LOC103331499, LOC103329907, LOC103343324, LOC103319841, LOC103336671, LOC103335685, LOC103340984, LOC103337511, LOC103329431, LOC107881371, LOC103327973, LOC103329355, LOC103336199, LOC103335508, LOC103329853, LOC103338131, LOC103340939, LOC103335641, LOC103336659,
LOC103337743, LOC103336136, LOC103326182, LOC103319316, LOC103335634, LOC103335928, LOC103341832, LOC103337241, LOC103335323, LOC103319051, LOC103326187, LOC103328974, LOC103328737, LOC103342196, LOC103327651, LOC103340594, LOC103339679, LOC103342695, LOC103320420, LOC103326022, LOC103324053, LOC103334393, LOC103321815, TRNAS-AGA, LOC103343310,
LOC103324060, LOC103319302, LOC103321208, LOC103341681, LOC103322910, LOC103330252, LOC103333434, LOC103326635, LOC103324348, LOC107880404, LOC103332244, LOC103327469, LOC103329235, LOC103319318, LOC103324800, LOC103334495, LOC103341027, LOC103334924, LOC107880898, LOC103332854, LOC103336980, LOC103333930, LOC103322726, LOC103340004, LOC103328563,
LOC103321246, LOC103329496, LOC103339510, LOC103334522, LOC103337578, LOC103335464, LOC103335887, LOC103339937, LOC103335386, LOC103344151, LOC103327819, LOC103334420, LOC103337683, LOC103319075, LOC103343788, LOC103326968, LOC103342646, LOC103325712, LOC103322733, LOC103334138, LOC103335337, LOC103318595, LOC107880286, LOC103334427, LOC103325311,
LOC107881926, LOC103326274, LOC103344716, LOC103326230, LOC103329994, LOC103334803, LOC103324138, LOC103332550, LOC103334195, LOC103330076, LOC103331821, LOC107880996, LOC103340711, LOC103341570, LOC103343530, LOC103333888, LOC103321182, LOC103336508, LOC103343888, LOC103321576, LOC103320120, LOC103335613, LOC103342316, LOC103324218, LOC107881427,
LOC103334206, LOC103335153, LOC103322067, LOC103341527, LOC103319278, LOC103324368, LOC107880679, LOC103325795, LOC103332412, LOC103328695, LOC103338619, LOC103330357, LOC103336154, LOC103322465, LOC103334139, LOC103321729, LOC103327252, LOC103339453, LOC103333862, LOC103344031, LOC103335562, LOC103335063, LOC103339465, LOC103341526, LOC103340183,
LOC103324958, LOC103337277, LOC103330685, LOC103322093, LOC103339548, LOC103342569, LOC103330903, LOC103332625, LOC103327702, LOC103319317, LOC103337016, LOC103324422, LOC103337051, LOC103330657, LOC103334624, LOC103335020, LOC103326174, LOC103341648, LOC103322844, LOC103321861, LOC107881409, LOC103326875, LOC103338499, LOC103338275, LOC103342502,
LOC103337082, LOC103320547, LOC103340658, LOC103336844, LOC103322207, LOC103322723, LOC103343455, LOC103333702, LOC107880988, LOC103342469, LOC103321599, LOC103324434, LOC103339302, LOC103336435, LOC103339437, LOC103341300, LOC103336511, LOC103328991
